Tetrahydrofolate interconversion in Cutibacterium granulosum DSM 20700

Class: One-carbon metabolism. Proteins placed by automatic annotation (unreviewed entries).

Member: glycine hydroxymethyltransferase (EC 2.1.2.1). Genes: glyA (H641_04683, U1FBK2)
  (6R)-5,10-methylene-5,6,7,8-tetrahydrofolate + glycine + H2O = (6S)-5,6,7,8-tetrahydrofolate + L-serine [RHEA:15481]
Member: formate--tetrahydrofolate ligase (EC 6.3.4.3). Genes: fhs (H641_03320, U1GGR5)
  (6S)-5,6,7,8-tetrahydrofolate + formate + ATP = (6R)-10-formyltetrahydrofolate + ADP + phosphate [RHEA:20221]
